MapMan bin: RNA processing > RNA surveillance > exosome complex > associated co-factor activities > SUPERKILLER (SKI) regulation complex > component SKI3
Species: Calamus simplicifolius
Database: MapMan bin assignment (PLAZA 5.0)
Identifier: 16.4.1.2.6.2
Parent bin: RNA processing > RNA surveillance > exosome complex > associated co-factor activities > SUPERKILLER (SKI) regulation complex

Genes assigned to this bin (2):
- CALSI_Maker00003439
- CALSI_Maker00016504
